# Folate transport and metabolism - Flavobacterium sediminilitoris
KEGG pathway fsd04981
Organism: Flavobacterium sediminilitoris (Prokaryotes > Bacteria > Bacteroidota > Flavobacterium)
Derived from the reference map by orthology, which does not show that the pathway is active here.
Class: Organismal Systems > Digestive system

Genes:
- LXD69_05945: 5-formyltetrahydrofolate cyclo-ligase [K01934; EC 6.3.3.2]
- LXD69_08040: dihydrofolate reductase [K00287; EC 1.5.1.3]
- LXD69_13560: serine hydroxymethyltransferase [K00600; EC 2.1.2.1]
- LXD69_08060: thymidylate synthase [K00560; EC 2.1.1.45]
- metH (LXD69_03585): methionine synthase [K00548; EC 2.1.1.13]
